Lipid metabolism > fatty acid biosynthesis > citrate shuttle > cytosolic NAD-dependent malate dehydrogenase
Olea europaea, MapMan bin assignment (PLAZA 5.0)

Identifier: 5.1.1.3
Parent bin: Lipid metabolism > fatty acid biosynthesis > citrate shuttle

Genes assigned to this bin (3):
- Oeu011500.1
- Oeu059149.1
- Oeu061514.1
